AGORA2 Helicobacter rodentium ATCC 700285: Vitamin B12 metabolism
Organism: Helicobacter rodentium ATCC 700285
10 reactions and 2 genes.
Reactions are grouped by the subsystem they have in other AGORA2 strains.

1. Cobinamide adenyltransferase (CBIAT), EC 2.5.1.17
   ATP + Cobinamide + H+ <-> Adenosyl cobinamide + triphosphate(5-)  (cytoplasm)

2. Adenosyl cobinamide kinase (ADOCBIK), EC 2.7.1.156
   Adenosyl cobinamide + ATP -> Adenosyl cobinamide phosphate + ADP + H+  (cytoplasm)

3. Adenosyl cobinamide phosphate guanyltransferase (ACBIPGT), EC 2.7.1.156
   Adenosyl cobinamide phosphate + GTP + H+ -> Adenosine-GDP-cobinamide + Diphosphate  (cytoplasm)

4. Adenosylcobalamin 5-phosphate synthase (ADOCBLS), EC 3.1.3.73
   Adenosine-GDP-cobinamide + N1-(alpha-D-ribosyl)-5,6-dimethylbenzimidazole -> Adenosylcobalamin + GMP + H+  (cytoplasm)

5. Oxygen Independent coproporphyrinogen-III oxidase (CPPPGO2), EC 1.3.99.22
   2 S-Adenosyl-L-methionine + Coproporphyrinogen III -> 2 CO2 + 2 5-Deoxyadenosine + 2 L-methionine + Protoporphyrinogen IX  (cytoplasm)
   Genes: hemN [BS85_RS0103980]

6. alpha-ribazole 5-phosphate phosphatase (RZ5PP), EC 3.1.3.-
   N1-(5-Phospho-alpha-D-ribosyl)-5,6-dimethylbenzimidazole + H2O -> phosphate + N1-(alpha-D-ribosyl)-5,6-dimethylbenzimidazole  (cytoplasm)

7. S adenosyl L methionine uroporphyrinogen III C methyltransferase (UPP3MT3)
   S-Adenosyl-L-methionine + Uroporphyrinogen III <-> S-Adenosyl-L-homocysteine + H+ + Precorrin 1  (cytoplasm)
   Genes: BS85_RS0106875

8. S adenosyl L methionine precorrin 1 C methyltransferase (P1CM)
   S-Adenosyl-L-methionine + Precorrin 1 <-> S-Adenosyl-L-homocysteine + dihydrosirohydrochlorin  (cytoplasm)
   Genes: BS85_RS0106875

9. sirohydrochlorin dehydrogenase (NAD) (SHCHD2), EC 1.3.1.76, 2.1.1.107
   dihydrosirohydrochlorin + NAD+ -> H+ + NADH + sirohydrochlorin  (cytoplasm)

10. sirohydrochlorin ferrochelatase (SHCHF), EC 2.1.1.107, 1.3.1.76, 4.99.1.4
   Fe2+ + sirohydrochlorin -> 3 H+ + Siroheme  (cytoplasm)